Glycogen biosynthesis in Enterococcus sulfureus ATCC 49903

Class: Glycan biosynthesis. Proteins placed by automatic annotation (unreviewed entries).

Member: glucose-1-phosphate adenylyltransferase (EC 2.7.7.27). Genes: glgC (I573_00120, S0P9W1)
  alpha-D-glucose 1-phosphate + ATP + H(+) = ADP-alpha-D-glucose + diphosphate [RHEA:12120]
Member: starch synthase (EC 2.4.1.21). Genes: glgA (I573_00118, S0PEF0)
  [(1->4)-alpha-D-glucosyl](n) + ADP-alpha-D-glucose = [(1->4)-alpha-D-glucosyl](n+1) + ADP + H(+) [RHEA:18189]
Other members. Genes: I573_00121 (S0L364)
